Valine, leucine and isoleucine biosynthesis - Desulfoscipio gibsoniae
KEGG pathway dgi00290
Organism: Desulfoscipio gibsoniae (Prokaryotes > Bacteria > Clostridia > Desulfoscipio)
Genes are placed on KEGG's reference pathway by orthology. The organism may not use every step.
Class: Metabolism > Amino acid metabolism

[Valine/isoleucine biosynthesis, pyruvate => valine / 2-oxobutanoate => isoleucine (module M00019, complete in this genome)]
(1) Pyruvate => (S)-2-Acetolactate. (S)-2-Acetolactate + CO2 <=> 2 Pyruvate (R00226, EC 2.2.1.6). Catalysed by acetolactate synthase I/II/III large subunit: Desgi_0590, Desgi_0593, Desgi_3422; acetolactate synthase I/III small subunit: Desgi_0591, Desgi_2360.
(2) (S)-2-Acetolactate <=> 3-Hydroxy-3-methyl-2-oxobutanoic acid (R05071, EC 1.1.1.86). Catalysed by ketol-acid reductoisomerase: Desgi_0592.
(3) 3-Hydroxy-3-methyl-2-oxobutanoic acid <=> (R)-2,3-Dihydroxy-3-methylbutanoate. (R)-2,3-Dihydroxy-3-methylbutanoate + NADP+ <=> 3-Hydroxy-3-methyl-2-oxobutanoic acid + NADPH + H+ (R04440, EC 1.1.1.86). Catalysed by ketol-acid reductoisomerase: Desgi_0592.
* Alternative to steps 2-3: (S)-2-Acetolactate => (R)-2,3-Dihydroxy-3-methylbutanoate. (R)-2,3-Dihydroxy-3-methylbutanoate + NADP+ <=> (S)-2-Acetolactate + NADPH + H+ (R04439, EC 1.1.1.86). Catalysed by ketol-acid reductoisomerase: Desgi_0592.
(4) (R)-2,3-Dihydroxy-3-methylbutanoate => 3-Methyl-2-oxobutanoic acid. (R)-2,3-Dihydroxy-3-methylbutanoate <=> 3-Methyl-2-oxobutanoic acid + H2O (R04441, EC 4.2.1.9). Catalysed by dihydroxy-acid dehydratase: Desgi_1505, Desgi_0589.
(5) 3-Methyl-2-oxobutanoic acid => L-Valine. L-Valine + 2-Oxoglutarate <=> 3-Methyl-2-oxobutanoic acid + L-Glutamate (R01214, EC 2.6.1.42). Catalysed by branched-chain amino acid aminotransferase: Desgi_0588, Desgi_2296.
(6) New starting compound: 2-Oxobutanoate => (S)-2-Aceto-2-hydroxybutanoate. Pyruvate + 2-Oxobutanoate <=> (S)-2-Aceto-2-hydroxybutanoate + CO2 (R08648, EC 2.2.1.6). Catalysed by acetolactate synthase I/II/III large subunit: Desgi_0590, Desgi_0593, Desgi_3422; acetolactate synthase I/III small subunit: Desgi_0591, Desgi_2360.
(7) (S)-2-Aceto-2-hydroxybutanoate <=> (R)-3-Hydroxy-3-methyl-2-oxopentanoate (R05069, EC 1.1.1.86). Catalysed by ketol-acid reductoisomerase: Desgi_0592.
(8) (R)-3-Hydroxy-3-methyl-2-oxopentanoate <=> (R)-2,3-Dihydroxy-3-methylpentanoate. (R)-2,3-Dihydroxy-3-methylpentanoate + NADP+ <=> (R)-3-Hydroxy-3-methyl-2-oxopentanoate + NADPH + H+ (R05068, EC 1.1.1.86). Catalysed by ketol-acid reductoisomerase: Desgi_0592.
(9) (R)-2,3-Dihydroxy-3-methylpentanoate => (S)-3-Methyl-2-oxopentanoic acid. (R)-2,3-Dihydroxy-3-methylpentanoate <=> (S)-3-Methyl-2-oxopentanoic acid + H2O (R05070, EC 4.2.1.9). Catalysed by dihydroxy-acid dehydratase: Desgi_1505, Desgi_0589.
(10) (S)-3-Methyl-2-oxopentanoic acid => L-Isoleucine. L-Isoleucine + 2-Oxoglutarate <=> (S)-3-Methyl-2-oxopentanoic acid + L-Glutamate (R02199, EC 2.6.1.42). Catalysed by branched-chain amino acid aminotransferase: Desgi_0588, Desgi_2296.

[Leucine biosynthesis, 2-oxoisovalerate => 2-oxoisocaproate (module M00432, complete in this genome)]
(1) 3-Methyl-2-oxobutanoic acid + Acetyl-CoA => alpha-Isopropylmalate. alpha-Isopropylmalate + CoA <=> Acetyl-CoA + 3-Methyl-2-oxobutanoic acid + H2O (R01213, EC 2.3.3.13). Catalysed by 2-isopropylmalate synthase: Desgi_0594, Desgi_0599, Desgi_0738.
(2) alpha-Isopropylmalate <=> (2R,3S)-3-Isopropylmalate. alpha-Isopropylmalate <=> 2-Isopropylmaleate + H2O (R03968, EC 4.2.1.33). Catalysed by 3-isopropylmalate/(R)-2-methylmalate dehydratase large subunit: Desgi_0595, Desgi_2647; 3-isopropylmalate/(R)-2-methylmalate dehydratase small subunit: Desgi_0596, Desgi_2646. Then: (2R,3S)-3-Isopropylmalate <=> 2-Isopropylmaleate + H2O (R04001, EC 4.2.1.33). Catalysed by 3-isopropylmalate/(R)-2-methylmalate dehydratase large subunit: Desgi_0595, Desgi_2647; 3-isopropylmalate/(R)-2-methylmalate dehydratase small subunit: Desgi_0596, Desgi_2646.
(3) (2R,3S)-3-Isopropylmalate => 4-Methyl-2-oxopentanoate. (2R,3S)-3-Isopropylmalate + NAD+ <=> (2S)-2-Isopropyl-3-oxosuccinate + NADH + H+ (R04426, EC 1.1.1.85). Catalysed by 3-isopropylmalate dehydrogenase: Desgi_0597. Then: 4-Methyl-2-oxopentanoate + CO2 <=> (2S)-2-Isopropyl-3-oxosuccinate (R01652). Non-enzymatic.

[Isoleucine biosynthesis, pyruvate => 2-oxobutanoate (module M00535, partly present)]
(1) Pyruvate => (R)-2-Methylmalate. Reaction R07399. No gene is listed for this step.
(2) (R)-2-Methylmalate => 2-Methylmaleate. (R)-2-Methylmalate <=> 2-Methylmaleate + H2O (R03896, EC 4.2.1.35). Catalysed by 3-isopropylmalate/(R)-2-methylmalate dehydratase large subunit: Desgi_0595, Desgi_2647; 3-isopropylmalate/(R)-2-methylmalate dehydratase small subunit: Desgi_0596, Desgi_2646.
(3) 2-Methylmaleate => D-erythro-3-Methylmalate. 2-Methylmaleate + H2O <=> D-erythro-3-Methylmalate (R03898, EC 4.2.1.35). Catalysed by 3-isopropylmalate/(R)-2-methylmalate dehydratase large subunit: Desgi_0595, Desgi_2647; 3-isopropylmalate/(R)-2-methylmalate dehydratase small subunit: Desgi_0596, Desgi_2646.
(4) D-erythro-3-Methylmalate => 2-Oxobutanoate. 2-Oxobutanoate + CO2 + NADH + H+ <=> D-erythro-3-Methylmalate + NAD+ (R00994, EC 1.1.1.85). Catalysed by 3-isopropylmalate dehydrogenase: Desgi_0597.

[Further reactions]
* L-Leucine <=> 4-Methyl-2-oxopentanoate. L-Leucine + 2-Oxoglutarate <=> 4-Methyl-2-oxopentanoate + L-Glutamate (R01090, EC 2.6.1.42). Catalysed by branched-chain amino acid aminotransferase: Desgi_0588, Desgi_2296.

[Modules complete in this genome]
* Valine/isoleucine biosynthesis, pyruvate => valine / 2-oxobutanoate => isoleucine (M00019)
* Leucine biosynthesis, 2-oxoisovalerate => 2-oxoisocaproate (M00432)
